DTTP biosynthesis in Candidatus Afipia apatlaquensis

Class: Pyrimidine metabolism. Proteins placed by automatic annotation (unreviewed entries).

Member: thymidylate synthase (EC 2.1.1.45). Genes: thyA (G4V63_31915, A0A7C9VM35)
  dUMP + (6R)-5,10-methylene-5,6,7,8-tetrahydrofolate = 7,8-dihydrofolate + dTMP [RHEA:12104]
